Cationic antimicrobial peptide (CAMP) resistance - Zobellella denitrificans
KEGG pathway zdf01503
Organism: Zobellella denitrificans (Prokaryotes > Bacteria > other Gammaproteobacteria > Zobellella)
The steps and any description are KEGG's general ones. This genome's genes are matched to them by orthology.
Class: Human Diseases > Drug resistance: antimicrobial

Interactions and regulation (reference wiring, genes placed by orthology):
- Key: -> activation, -| inhibition, => induced expression, =| repressed expression, --- binding, -+- dissociation, ..> indirect effect, -/- lost interaction, ... state change.
- AN401_06835 [sapA] --- AN401_06830 [sapB]
- AN401_06820 [sapD] --- AN401_06830 [sapB]
- AN401_06815 [sapF] --- AN401_06825 [sapC]
- AN401_08400 [acrA]/AN401_13895 [acrA]/AN401_18530 [acrA] --- AN401_08405 [acrB]/AN401_13890 [acrB]/AN401_18535 [acrB]
- the complex of AN401_08400 [acrA]/AN401_13895 [acrA]/AN401_18530 [acrA] + AN401_08405 [acrB]/AN401_13890 [acrB]/AN401_18535 [acrB] --- tolC
- AN401_12810 [lpxA] -> KDO2-lipid A

Genes:
- AN401_06835: peptide ABC transporter substrate-binding protein [K19226]
- AN401_06830: peptide ABC transporter permease [K19227]
- AN401_06825: peptide ABC transporter permease [K19228]
- AN401_06820: peptide ABC transporter ATP-binding protein [K19229]
- AN401_06815: peptide ABC transporter ATP-binding protein [K19230]
- AN401_03605: N-acetylmuramoyl-L-alanine amidase [K01448; EC 3.5.1.28]
- AN401_18895: thiol:disulfide interchange protein [K03673; EC 1.8.4.15]
- AN401_13815: peptidylprolyl isomerase [K03767; EC 5.2.1.8]
- AN401_08400: hypothetical protein [K03585]
- AN401_13895: hypothetical protein [K03585]
- AN401_18530: hypothetical protein [K03585]
- AN401_08405: acriflavine resistance protein B [K18138]
- AN401_13890: multidrug transporter AcrB [K18138]
- AN401_18535: transporter [K18138]
- tolC (AN401_02070): outer membrane channel protein [K12340]
- AN401_12810: UDP-N-acetylglucosamine acyltransferase [K00677; EC 2.3.1.129]
